GMP biosynthesis in Falsiroseomonas algicola

Class: Purine metabolism. Proteins placed by automatic annotation (unreviewed entries).

Sub-pathway: GMP from XMP (L-Gln route)
Step 1 of 1: GMP synthase (glutamine-hydrolyzing) (EC 6.3.5.2). Genes: guaA (G3576_10385, A0A6M1LJV4)
  XMP + L-glutamine + ATP + H2O = GMP + L-glutamate + AMP + diphosphate + 2 H(+) [RHEA:11680]
